ZNF556: predicted functional interactions
Reactome functional interaction network. Organism: Homo sapiens.

ZNF556 has a predicted functional interaction (classifier score) with MEOX2 (0.91), SCRT1 (0.89), SP5 (0.89), VEZF1 (0.89), YY2 (0.89), ZBTB11 (0.89), ZBTB3 (0.97), ZBTB40 (0.89), ZBTB41 (0.89), ZBTB42 (0.89), ZBTB47 (0.89), ZIM3 (0.89), ZKSCAN8 (0.89), ZNF10 (0.89), ZNF100 (0.91), ZNF101 (0.89), ZNF107 (0.89), ZNF114 (0.89), ZNF132 (0.89), ZNF14 (0.91), ZNF141 (0.89), ZNF142 (0.89), ZNF169 (0.89), ZNF18 (0.88), ZNF195 (0.89), ZNF208 (0.89), ZNF213 (0.89), ZNF225 (0.89), ZNF251 (0.89), ZNF253 (0.89), ZNF254 (0.89), ZNF257 (0.89), ZNF273 (0.89), ZNF275 (0.89), ZNF28 (0.89), ZNF287 (0.91), ZNF32 (0.89), ZNF322 (0.89), ZNF331 (0.89), ZNF341 (0.89), ZNF343 (0.89), ZNF358 (0.89), ZNF383 (0.91), ZNF396 (0.89), ZNF408 (0.89), ZNF419 (0.89), ZNF426 (0.89), ZNF429 (0.89), ZNF430 (0.89), ZNF433 (0.91), ZNF44 (0.89), ZNF441 (0.89), ZNF442 (0.89), ZNF443 (0.89), ZNF449 (0.88), ZNF460 (0.89), ZNF479 (0.89), ZNF485 (0.89), ZNF486 (0.91), ZNF491 (0.89), ZNF492 (0.89), ZNF497 (0.89), ZNF500 (0.89), ZNF501 (0.89), ZNF502 (0.89), ZNF506 (0.89), ZNF517 (0.89), ZNF519 (0.89), ZNF534 (0.89), ZNF554 (0.89), ZNF557 (0.89), ZNF558 (0.89), ZNF561 (0.89), ZNF562 (0.89), ZNF563 (0.89), ZNF57 (0.89), ZNF575 (0.89), ZNF584 (0.89), ZNF596 (0.89), ZNF597 (0.89), ZNF611 (0.89), ZNF615 (0.89), ZNF619 (0.89), ZNF621 (0.89), ZNF625 (0.89), ZNF626 (0.89), ZNF627 (0.89), ZNF628 (0.89), ZNF652 (0.89), ZNF653 (0.89), ZNF658 (0.89), ZNF660 (0.89), ZNF664 (0.89), ZNF669 (0.89), ZNF670 (0.89), ZNF676 (0.89), ZNF679 (0.89), ZNF680 (0.89), ZNF681 (0.89), ZNF682 (0.89), ZNF683 (0.89), ZNF687 (0.89), ZNF692 (0.89), ZNF696 (0.89), ZNF697 (0.89), ZNF700 (0.89), ZNF701 (0.89), ZNF707 (0.89), ZNF708 (0.89), ZNF709 (0.89), ZNF713 (0.91), ZNF714 (0.89), ZNF716 (0.89), ZNF718 (0.89), ZNF726 (0.89), ZNF730 (0.89), ZNF732 (0.89), ZNF736 (0.89), ZNF737 (0.89), ZNF778 (0.89), ZNF79 (0.89), ZNF791 (0.89), ZNF799 (0.89), ZNF808 (0.89), ZNF823 (0.89), ZNF829 (0.89), ZNF844 (0.89), ZNF878 (0.89), ZNF883 (0.89), ZNF98 (0.89), ZSCAN20 (0.88), ZSCAN23 (0.89), ZSCAN25 (0.89), ZSCAN30 (0.89), ZSCAN31 (0.89), ZSCAN4 (0.91).